Chorismate biosynthesis in Fusarium fujikuroi IMI 58289

Class: Metabolic intermediate biosynthesis. Proteins placed by automatic annotation (unreviewed entries).

Sub-pathway: chorismate from D-erythrose 4-phosphate and phosphoenolpyruvate
Step 1 of 7: 3-deoxy-7-phosphoheptulonate synthase (EC 2.5.1.54). Genes: FFUJ_01718 (S0DKB5), FFUJ_12081 (S0EPZ7)
  D-erythrose 4-phosphate + phosphoenolpyruvate + H2O = 7-phospho-2-dehydro-3-deoxy-D-arabino-heptonate + phosphate [RHEA:14717]
Step 6 of 7: 3-phosphoshikimate 1-carboxyvinyltransferase (EC 2.5.1.19); 3-dehydroquinate synthase (EC 4.2.3.4); 3-dehydroquinate dehydratase (EC 4.2.1.10); shikimate dehydrogenase (NADP(+)) (EC 1.1.1.25); shikimate kinase (EC 2.7.1.71). Genes: FFUJ_09746 (S0EHY4)
  3-phosphoshikimate + phosphoenolpyruvate = 5-O-(1-carboxyvinyl)-3-phosphoshikimate + phosphate [RHEA:21256]
  7-phospho-2-dehydro-3-deoxy-D-arabino-heptonate = 3-dehydroquinate + phosphate [RHEA:21968]
  3-dehydroquinate = 3-dehydroshikimate + H2O [RHEA:21096]
  shikimate + NADP(+) = 3-dehydroshikimate + NADPH + H(+) [RHEA:17737]
  shikimate + ATP = 3-phosphoshikimate + ADP + H(+) [RHEA:13121]
Step 7 of 7: chorismate synthase (EC 4.2.3.5). Genes: FFUJ_01868 (S0DHZ9)
  5-O-(1-carboxyvinyl)-3-phosphoshikimate = chorismate + phosphate [RHEA:21020]

Not placed at a step:
Other members. Genes: FFUJ_02012 (S0DHG1)
